# Citrate cycle (TCA cycle) - Amycolatopsis thermalba
KEGG pathway athm00020
Organism: Amycolatopsis thermalba (Prokaryotes > Bacteria > Actinomycetota > Amycolatopsis)
The steps and any description are KEGG's general ones. This genome's genes are matched to them by orthology.
Only part of this genome's gene assignments is listed here.
Class: Metabolism > Carbohydrate metabolism

The citrate cycle (TCA cycle, Krebs cycle) is an important aerobic pathway for the final steps of the oxidation of carbohydrates and fatty acids. The cycle starts with acetyl-CoA, the activated form of acetate, derived from glycolysis and pyruvate oxidation for carbohydrates and from beta oxidation of fatty acids. The two-carbon acetyl group in acetyl-CoA is transferred to the four-carbon compound of oxaloacetate to form the six-carbon compound of citrate. In a series of reactions two carbons in citrate are oxidized to CO2 and the reaction pathway supplies NADH for use in the oxidative phosphorylation and other metabolic processes. The pathway also supplies important precursor metabolites including 2-oxoglutarate. At the end of the cycle the remaining four-carbon part is transformed back to oxaloacetate. According to the genome sequence data, many organisms seem to lack genes for the full cycle, but contain genes for specific segments.

## Citrate cycle, second carbon oxidation, 2-oxoglutarate => oxaloacetate (module M00011, complete in this genome)
Step 1: 2-Oxoglutarate + Enzyme N6-(lipoyl)lysine => [Dihydrolipoyllysine-residue succinyltransferase] S-succinyldihydrolipoyllysine. 2-Oxoglutarate + Thiamin diphosphate <=> 3-Carboxy-1-hydroxypropyl-ThPP + CO2 (R00621, EC 1.2.4.2). Catalysed by multifunctional 2-oxoglutarate metabolism enzyme: L1857_31725. Then: 3-Carboxy-1-hydroxypropyl-ThPP + Enzyme N6-(lipoyl)lysine <=> [Dihydrolipoyllysine-residue succinyltransferase] S-succinyldihydrolipoyllysine + Thiamin diphosphate (R03316, EC 1.2.4.2). Catalysed by multifunctional 2-oxoglutarate metabolism enzyme: L1857_31725. Alternatively: 2-Oxoglutarate + Enzyme N6-(lipoyl)lysine <=> [Dihydrolipoyllysine-residue succinyltransferase] S-succinyldihydrolipoyllysine + CO2 (R01700, EC 1.2.4.2). Catalysed by multifunctional 2-oxoglutarate metabolism enzyme: L1857_31725.
Step 2: [Dihydrolipoyllysine-residue succinyltransferase] S-succinyldihydrolipoyllysine <=> Succinyl-CoA + Enzyme N6-(dihydrolipoyl)lysine. Succinyl-CoA + Enzyme N6-(dihydrolipoyl)lysine <=> CoA + [Dihydrolipoyllysine-residue succinyltransferase] S-succinyldihydrolipoyllysine (R02570, EC 2.3.1.61). Catalysed by multifunctional 2-oxoglutarate metabolism enzyme: L1857_31725.
Step 3: Enzyme N6-(dihydrolipoyl)lysine <=> Enzyme N6-(lipoyl)lysine. Enzyme N6-(dihydrolipoyl)lysine + NAD+ <=> Enzyme N6-(lipoyl)lysine + NADH + H+ (R07618, EC 1.8.1.4). Catalysed by dihydrolipoyl dehydrogenase: lpdA (L1857_28575), lpdA (L1857_29660).
- Alternative to steps 1-2: 2-Oxoglutarate <=> Succinyl-CoA. 2 Reduced ferredoxin + Succinyl-CoA + CO2 + 2 H+ <=> 2 Oxidized ferredoxin + 2-Oxoglutarate + CoA (R01197, EC 1.2.7.11, 1.2.7.3). Catalysed by 2-oxoglutarate/2-oxoacid ferredoxin oxidoreductase subunit beta: L1857_05115.
Step 4: Succinyl-CoA <=> Succinate. ATP + Succinate + CoA <=> ADP + Orthophosphate + Succinyl-CoA (R00405, EC 6.2.1.5). Catalysed by succinyl-CoA synthetase alpha subunit: sucD (L1857_06390); succinyl-CoA synthetase beta subunit: sucC (L1857_06385).
Step 5: Succinate <=> Fumarate. Reaction R02164.
Step 6: Fumarate <=> (S)-Malate. Reaction R01082.
Step 7: (S)-Malate => Oxaloacetate. Reaction R00342 or R00361.

## Pyruvate oxidation, pyruvate => acetyl-CoA (module M00307, complete in this genome)
Step 1: Pyruvate + Thiamin diphosphate => 2-(alpha-Hydroxyethyl)thiamine diphosphate. Pyruvate + Thiamin diphosphate <=> 2-(alpha-Hydroxyethyl)thiamine diphosphate + CO2 (R00014, EC 1.2.4.1). Catalysed by pyruvate dehydrogenase E1 component: aceE (L1857_28795).
Step 2: 2-(alpha-Hydroxyethyl)thiamine diphosphate + Enzyme N6-(lipoyl)lysine <=> [Dihydrolipoyllysine-residue acetyltransferase] S-acetyldihydrolipoyllysine + Thiamin diphosphate (R03270, EC 1.2.4.1). Catalysed by pyruvate dehydrogenase E1 component: aceE.
Step 3: [Dihydrolipoyllysine-residue acetyltransferase] S-acetyldihydrolipoyllysine <=> Acetyl-CoA + Enzyme N6-(dihydrolipoyl)lysine. Acetyl-CoA + Enzyme N6-(dihydrolipoyl)lysine <=> CoA + [Dihydrolipoyllysine-residue acetyltransferase] S-acetyldihydrolipoyllysine (R02569, EC 2.3.1.12). Catalysed by pyruvate dehydrogenase E2 component (dihydrolipoyllysine-residue acetyltransferase): sucB (L1857_28580).
- Alternative to steps 1-3: Pyruvate => Acetyl-CoA. Pyruvate + CoA + NAD+ <=> Acetyl-CoA + CO2 + NADH + H+ (R00209, EC 1.2.1.104). Catalysed by pyruvate dehydrogenase E1 component: aceE; dihydrolipoyl dehydrogenase: lpdA; pyruvate dehydrogenase E2 component (dihydrolipoyllysine-residue acetyltransferase): sucB. Alternatively: 2 Reduced ferredoxin + Acetyl-CoA + CO2 + 2 H+ <=> 2 Oxidized ferredoxin + Pyruvate + CoA (R01196, EC 1.2.7.11). Catalysed by 2-oxoglutarate/2-oxoacid ferredoxin oxidoreductase subunit beta: L1857_05115.
Step 4: Enzyme N6-(dihydrolipoyl)lysine <=> Enzyme N6-(lipoyl)lysine. Reaction R07618 (lpdA), as in step 3 of module M00011.

## Further reactions
- Acetyl-CoA + Oxaloacetate <=> Citrate. Citrate + CoA <=> Acetyl-CoA + H2O + Oxaloacetate (R00351, EC 2.3.3.1). Catalysed by citrate synthase: L1857_09030.
- Oxaloacetate => Phosphoenolpyruvate. GTP + Oxaloacetate <=> GDP + Phosphoenolpyruvate + CO2 (R00431, EC 4.1.1.32). Catalysed by phosphoenolpyruvate carboxykinase (GTP): L1857_01785.
- Oxaloacetate => Phosphoenolpyruvate. ITP + Oxaloacetate <=> IDP + Phosphoenolpyruvate + CO2 (R00726, EC 4.1.1.32). Catalysed by phosphoenolpyruvate carboxykinase (GTP): L1857_01785.
- Pyruvate => Oxaloacetate. ATP + Pyruvate + HCO3- <=> ADP + Orthophosphate + Oxaloacetate (R00344, EC 6.4.1.1). Catalysed by pyruvate carboxylase: L1857_10410.

## Modules complete in this genome
- Citrate cycle, first carbon oxidation, oxaloacetate => 2-oxoglutarate (M00010)
- Citrate cycle, second carbon oxidation, 2-oxoglutarate => oxaloacetate (M00011)
- Gluconeogenesis, oxaloacetate => fructose-6P (M00003)
- Pyruvate oxidation, pyruvate => acetyl-CoA (M00307)
